One subsystem of EMBL GEMs Patulibacter medicamentivorans I11, a genome-scale metabolic model of Patulibacter medicamentivorans I11: 3 reactions and 5 genes.
The model file names no subsystems; reactions are grouped by the subsystem or pathway that their identifiers have in BiGG, VMH, KEGG or MetaCyc, so a group may be only a fragment of its pathway.

1. HPA permease
   H+ [periplasm] + 3 Hydroxyphenylacetic acid [periplasm] → H+ [cytosol] + 3 Hydroxyphenylacetic acid [cytosol]
   Genes: WP_081488481.1

2. HPA monooxygenase, EC 1.14.14.9
   H+ + Nicotinamide adenine dinucleotide - reduced + O2 + 3 Hydroxyphenylacetic acid → H2O + Nicotinamide adenine dinucleotide + 3-4-Dihydroxyphenylacetate  (cytosol)
   Genes: (WP_007574721.1 and WP_050897270.1) or (WP_007576559.1 and WP_050897270.1)

3. Phenylacetic acid transport via outer membrane porin
   Phenylacetic acid [extracellular space] ⇌ Phenylacetic acid [periplasm]
   Genes: WP_007569806.1

Subsystem: Aromatic Acid Breakdown